L-alanine degradation via transaminase pathway in Diaphorina citri

Class: Amino-acid degradation. Proteins placed by automatic annotation (unreviewed entries).

Sub-pathway: pyruvate from L-alanine
Step 1 of 1: alanine transaminase (EC 2.6.1.2). Genes: LOC103513332 (A0A3Q0J6M8)
  L-alanine + 2-oxoglutarate = pyruvate + L-glutamate [RHEA:19453]
